Organism: Bifidobacterium choloepi. Proteins placed by automatic annotation (unreviewed entries).

Sub-pathway: D-ribose 5-phosphate from D-ribulose 5-phosphate (non-oxidative stage)
Step 1 of 1: ribose-5-phosphate isomerase (EC 5.3.1.6). Genes: rpiA (F6S87_03085, A0A6I5MYD1)
  aldehydo-D-ribose 5-phosphate = D-ribulose 5-phosphate [RHEA:14657]

Sub-pathway: D-glyceraldehyde 3-phosphate and beta-D-fructose 6-phosphate from D-ribose 5-phosphate and D-xylulose 5-phosphate (non-oxidative stage)
Step 2 of 3: transaldolase (EC 2.2.1.2). Genes: tal (F6S87_00290, A0A6I5NFF4)
  D-sedoheptulose 7-phosphate + D-glyceraldehyde 3-phosphate = D-erythrose 4-phosphate + beta-D-fructose 6-phosphate [RHEA:17053]

Sub-pathway: D-ribulose 5-phosphate from D-glucose 6-phosphate (oxidative stage)
Step 1 of 3: glucose-6-phosphate dehydrogenase (NADP(+)) (EC 1.1.1.49); glucose-6-phosphate dehydrogenase [NAD(P)(+)] (EC 1.1.1.363). Genes: zwf (F6S87_01605, A0A6I5NA14)
  D-glucose 6-phosphate + NADP(+) = 6-phospho-D-glucono-1,5-lactone + NADPH + H(+) [RHEA:15841]
Step 2 of 3: 6-phosphogluconolactonase (EC 3.1.1.31). Genes: pgl (F6S87_01615, A0A6I5NKG5)
  6-phospho-D-glucono-1,5-lactone + H2O = 6-phospho-D-gluconate + H(+) [RHEA:12556]
Step 3 of 3: phosphogluconate dehydrogenase (NADP(+)-dependent, decarboxylating) (EC 1.1.1.44). Genes: gndA (F6S87_01620, A0A6I5NG44)
  6-phospho-D-gluconate + NADP(+) = D-ribulose 5-phosphate + CO2 + NADPH [RHEA:10116]

Pathway: pentose phosphate pathway (carbohydrate degradation) in Bifidobacterium choloepi.
